1867263.3 (emmamglass/ProbioticsAndWomensHealth): Nitrotoluene degradation
Organism: Elizabethkingia occulta
3 reactions and 4 genes.
The model file names no subsystems; reactions are grouped by the subsystem or pathway that their identifiers have in BiGG, VMH, KEGG or MetaCyc, so a group may be only a fragment of its pathway.
The model names genes by KEGG entries, such as ego:BBD34_17110. These are probably homologs, not this organism's own genes.

reaction | equation | compartment | EC | gene rule | PMID
rxn07804 | Trinitrotoluene + 2 NADPH + 2 H+ ⇌ 4-Hydroxylamino-2,6-dinitrotoluene + H2O + 2 NADP | cytosol | 1.-.-.- | ego:BBD34_17110 or bmd:BMD_3139 or emn:M876_09585 or ego:BBD34_17940 | -
rxn07807 | 2 NADH + 2 H+ + Trinitrotoluene ⇌ H2O + 2 NAD + 4-Hydroxylamino-2,6-dinitrotoluene | cytosol | 1.-.-.- | ego:BBD34_17110 or bmd:BMD_3139 or emn:M876_09585 or ego:BBD34_17940 | -
rxn07832 | 2 NADH + 2 H+ + Trinitrotoluene ⇌ 2-Hydroxylamino-4,6-dinitrotoluene + H2O + 2 NAD | cytosol | 1.-.-.- | ego:BBD34_17110 or bmd:BMD_3139 or emn:M876_09585 or ego:BBD34_17940 | -